FMN biosynthesis in Acinetobacter bereziniae LMG 1003 = CIP 70.12

Class: Cofactor biosynthesis. Proteins placed by automatic annotation (unreviewed entries).

Sub-pathway: FMN from riboflavin (ATP route)
Step 1 of 1: riboflavin kinase (EC 2.7.1.26); FAD synthase (EC 2.7.7.2). Genes: F938_04250 (N9E308)
  riboflavin + ATP = FMN + ADP + H(+) [RHEA:14357]
  FMN + ATP + H(+) = FAD + diphosphate [RHEA:17237]
